Urea cycle in Oryzomonas japonica

Class: Nitrogen metabolism. Proteins placed by automatic annotation (unreviewed entries).

Sub-pathway: L-ornithine and urea from L-arginine
Step 1 of 1: arginase (EC 3.5.3.1). Genes: rocF (F6V25_12920, A0A7J4ZNN9)
  L-arginine + H2O = urea + L-ornithine [RHEA:20569]
